Mureine biosynthesis in Nautilia profundicola AmH

Genome GCF_000021725.1 (Campylobacterota); 11 of 11 orthologous groups present.

- MurA, UDP-N-acetylglucosamine enolpyruvyl transferase (COG0766; EC 2.5.1.7): NAMH_RS04470 (WP_015902696.1, 422 aa)
  phosphoenolpyruvate + UDP-N-acetyl-alpha-D-glucosamine = UDP-N-acetyl-3-O-(1-carboxyvinyl)-alpha-D-glucosamine + phosphate
- MurB, UDP-N-acetylmuramate dehydrogenase (COG0812; 1.3.1.98): NAMH_RS01345 (WP_015902418.1, 257 aa)
  UDP-N-acetyl-alpha-D-muramate + NADP(+) = UDP-N-acetyl-3-O-(1-carboxyvinyl)-alpha-D-glucosamine + NADPH + H(+)
- MurC, UDP-N-acetylmuramate-alanine ligase (COG0773; EC 6.3.2.8): NAMH_RS04260 (WP_015902430.1, 434 aa)
  UDP-N-acetyl-alpha-D-muramate + L-alanine + ATP = UDP-N-acetyl-alpha-D-muramoyl-L-alanine + ADP + phosphate + H(+)
- MurD, UDP-N-acetylmuramoylalanine-D-glutamate ligase (COG0771; EC 6.3.2.9): NAMH_RS01430 (WP_012664013.1, 392 aa)
  UDP-N-acetyl-alpha-D-muramoyl-L-alanine + D-glutamate + ATP = UDP-N-acetyl-alpha-D-muramoyl-L-alanyl-D-glutamate + ADP + phosphate + H(+)
- MurE, UDP-N-acetylmuramyl tripeptide synthase (COG0769; EC 6.3.2.13): NAMH_RS08315 (WP_012663830.1, 410 aa)
  UDP-N-acetyl-alpha-D-muramoyl-L-alanyl-D-glutamate + meso-2,6-diaminopimelate + ATP = UDP-N-acetyl-alpha-D-muramoyl-L-alanyl-gamma-D-glutamyl-meso-2,6-diaminopimelate + ADP + phosphate + H(+)
- MurF, UDP-N-acetylmuramyl pentapeptide synthase (COG0770; EC 6.3.2.10): NAMH_RS04660 (WP_015902563.1, 470 aa)
  UDP-N-acetyl-alpha-D-muramoyl-L-alanyl-gamma-D-glutamyl-L-lysine + D-alanyl-D-alanine + ATP = UDP-N-acetyl-alpha-D-muramoyl-L-alanyl-gamma-D-glutamyl-L-lysyl-D-alanyl-D-alanine + ADP + phosphate + H(+)
- Rfe, UDP-N-acetylmuramyl pentapeptide phosphotransferase/UDP-N-acetylglucosamine-1-phosphate transferase (COG0472; EC 2.7.8.13): NAMH_RS01440 (WP_015901909.1, 351 aa)
  UDP-N-acetyl-alpha-D-muramoyl-L-alanyl-gamma-D-glutamyl-L-lysyl-D-alanyl-D-alanine + di-trans,octa-cis-undecaprenyl phosphate = Mur2Ac(oyl-L-Ala-gamma-D-Glu-L-Lys-D-Ala-D-Ala)-di-trans,octa-cis-undecaprenyl diphosphate + UMP
- MurG, UDP-N-acetylglucosamine:LPS N-acetylglucosamine transferase (COG0707; EC 2.4.1.227): NAMH_RS08405 (WP_228368691.1, 341 aa)
  Mur2Ac(oyl-L-Ala-gamma-D-Glu-L-Lys-D-Ala-D-Ala)-di-trans,octa-cis-undecaprenyl diphosphate + UDP-N-acetyl-alpha-D-glucosamine = beta-D-GlcNAc-(1->4)-Mur2Ac(oyl-L-Ala-gamma-D-Glu-L-Lys-D-Ala-D-Ala)-di-trans,octa-cis-undecaprenyl diphosphate + UDP + H(+)
- MurI, Glutamate racemase (COG0796; EC 5.1.1.3): NAMH_RS02595 (WP_012663797.1, 245 aa)
  L-glutamate = D-glutamate
- DdlA, D-alanine-D-alanine ligase (COG1181; EC 6.3.2.4): NAMH_RS04670 (WP_015902673.1, 344 aa)
  2 D-alanine + ATP = D-alanyl-D-alanine + ADP + phosphate + H(+)
- Alr, Alanine racemase (COG0787; EC 5.1.1.1): NAMH_RS06695 (WP_015901822.1, 324 aa)
  L-alanine = D-alanine
